Organism: Neomoorella glycerini. Proteins placed by automatic annotation (unreviewed entries).

Sub-pathway: L-cysteine from L-serine
Step 1 of 2: serine O-acetyltransferase (EC 2.3.1.30). Genes: cysE (MGLY_12360, A0A6I5ZQI6)
  L-serine + acetyl-CoA = O-acetyl-L-serine + CoA [RHEA:24560]
Step 2 of 2: cysteine synthase (EC 2.5.1.47). Genes: cysK (MGLY_00970, A0A6I5ZLV7)
  O-acetyl-L-serine + hydrogen sulfide = L-cysteine + acetate [RHEA:14829]

Pathway: L-cysteine biosynthesis (amino-acid biosynthesis) in Neomoorella glycerini.
